# Butanoate metabolism - Folsomia candida
KEGG pathway fcd00650
Organism: Folsomia candida (Eukaryotes > Animals > other Arthropods > Springtails)
Genes are placed on KEGG's reference pathway by orthology. The organism may not use every step.
Class: Metabolism > Carbohydrate metabolism

## GABA (gamma-Aminobutyrate) shunt (module M00027, complete in this genome)
(1) L-Glutamate => 4-Aminobutanoate. L-Glutamate <=> 4-Aminobutanoate + CO2 (R00261, EC 4.1.1.15). Catalysed by glutamate decarboxylase: 110848148, 110848161.
(2) 4-Aminobutanoate <=> Succinate semialdehyde. 4-Aminobutanoate + 2-Oxoglutarate <=> Succinate semialdehyde + L-Glutamate (R01648, EC 2.6.1.19). Catalysed by 4-aminobutyrate aminotransferase / (S)-3-amino-2-methylpropionate transaminase: Gabat (110859194).
(3) Succinate semialdehyde => Succinate. Succinate semialdehyde + NAD+ + H2O <=> Succinate + NADH + H+ (R00713, EC 1.2.1.24). Catalysed by succinate-semialdehyde dehydrogenase: Ssadh (110845545), 110858740.

## Ketone body biosynthesis, acetyl-CoA => acetoacetate/3-hydroxybutyrate/acetone (module M00088, partly present)
(1) Acetyl-CoA <=> Acetoacetyl-CoA. 2 Acetyl-CoA <=> CoA + Acetoacetyl-CoA (R00238, EC 2.3.1.9). Catalysed by acetyl-CoA C-acetyltransferase: Acat1 (110842420), Acat2 (110858058).
(2) Acetoacetyl-CoA + Acetyl-CoA => (S)-3-Hydroxy-3-methylglutaryl-CoA. (S)-3-Hydroxy-3-methylglutaryl-CoA + CoA <=> Acetyl-CoA + H2O + Acetoacetyl-CoA (R01978, EC 2.3.3.10). Catalysed by hydroxymethylglutaryl-CoA synthase: 110856680.
(3) (S)-3-Hydroxy-3-methylglutaryl-CoA => Acetoacetate + Acetyl-CoA. (S)-3-Hydroxy-3-methylglutaryl-CoA <=> Acetyl-CoA + Acetoacetate (R01360, EC 4.1.3.4). Catalysed by hydroxymethylglutaryl-CoA lyase: 110847866.
(4) Acetoacetate <=> (R)-3-Hydroxybutanoate. (R)-3-Hydroxybutanoate + NAD+ <=> Acetoacetate + NADH + H+ (R01361, EC 1.1.1.30). Catalysed by 3-hydroxybutyrate dehydrogenase: 110859768.
(5) From the product of step 3: Acetoacetate => Acetone. Reaction R01366. No gene is listed for this step.

## Further reactions
  Acetoacetate <=> Acetoacetyl-CoA. Succinyl-CoA + Acetoacetate <=> Succinate + Acetoacetyl-CoA (R00410, EC 2.8.3.5). Catalysed by 3-oxoacid CoA-transferase: SCOT (110859903).
  Acetoacetate => Acetoacetyl-CoA. ATP + Acetoacetate + CoA <=> AMP + Diphosphate + Acetoacetyl-CoA (R01357, EC 6.2.1.16). Catalysed by acetoacetyl-CoA synthetase: 110845445.
  Butanoyl-CoA => Crotonoyl-CoA. Butanoyl-CoA + FAD <=> FADH2 + Crotonoyl-CoA (R01175, EC 1.3.8.1). Catalysed by butyryl-CoA dehydrogenase: Arc42 (110852939).
  Butanoic acid => Butanoyl-CoA. ATP + Butanoic acid + CoA <=> AMP + Diphosphate + Butanoyl-CoA (R01176, EC 6.2.1.2). Catalysed by medium-chain acyl-CoA synthetase: 110849507.
  Crotonoyl-CoA <=> (S)-3-Hydroxybutanoyl-CoA. (S)-3-Hydroxybutanoyl-CoA <=> Crotonoyl-CoA + H2O (R03026, EC 4.2.1.17). Catalysed by enoyl-CoA hydratase: Echs1 (110858299); enoyl-CoA hydratase / long-chain 3-hydroxyacyl-CoA dehydrogenase: Mtpalpha (110854334).
  (S)-3-Hydroxybutanoyl-CoA <=> Acetoacetyl-CoA. (S)-3-Hydroxybutanoyl-CoA + NAD+ <=> Acetoacetyl-CoA + NADH + H+ (R01975, EC 1.1.1.35). Catalysed by 3-hydroxyacyl-CoA dehydrogenase: 110846012, 110853638, 110862569.
  2-Oxoglutarate => 2-Hydroxyglutarate. 2-Hydroxyglutarate + FAD <=> 2-Oxoglutarate + FADH2 (R03534, EC 1.1.99.2). Catalysed by 2-hydroxyglutarate dehydrogenase: L2HGDH (110842667).

## Modules complete in this genome
  GABA (gamma-Aminobutyrate) shunt (M00027)
